Organism: Mus musculus (translated from human by orthology)

Regulation collected from pathway and interaction resources:
- Flt3 acts on [this gene product] [CellCall, HINT, HPMR, HPRD, PhosphoPoint; PMID 21389326, 12681969, 15147956, 7505204, 9651358]
- Fli1 (Friend leukemia integration 1 transcription factor) induces transcription of [this gene product] [ExTRI, NTNU.Curated; PMID 23320737]
- Binding partners, no direction known: [this gene product] [DIP, HINT, HPRD; PMID 10881197, 21389326, 33830077]; Pfn2 [HPRD, SPIKE; PMID 16169070]

Target: Flt3lg
Identifier: P49772
Protein name: Fms-related tyrosine kinase 3 ligand